1-deoxy-D-xylulose 5-phosphate biosynthesis in Plasmodium vinckei petteri

Class: Metabolic intermediate biosynthesis. Proteins placed by automatic annotation (unreviewed entries).

Other members. Genes: PVPCR_0501740 (A0A6V7SHJ9)
